Gut microbiome atlas model msp_1242, a genome-scale metabolic model of Muribaculaceae bacterium sp3 (metagenomic species pangenome msp_1242): subsystems with one or two reactions
The model file names no subsystems; reactions are grouped by the subsystem or pathway that their identifiers have in BiGG, VMH, KEGG or MetaCyc, so a group may be only a fragment of its pathway.

(aminomethyl)phosphonate degradation
1. Pyrophosphate phosphohydrolase, EC 3.6.1.1
   H2O + PPi => 2 Phosphate + 2 H+  (cytosol)

pyruvate fermentation to acetate and lactate I
1. pyruvate:NAD+ 2-oxidoreductase (CoA-acetylating), EC 1.2.4.1, 1.8.1.4, 2.3.1.12, 1.2.1.51
   NAD + CoA + Pyruvate => NADH + CO2 + Acetyl-CoA  (cytosol)

Taurine and hypotaurine metabolism
1. Acetyl-CoA:orthophosphate acetyltransferase, EC 2.3.1.8
   Phosphate + Acetyl-CoA + H+ <=> CoA + Acetylphosphate  (cytosol)
2. ATP:acetate phosphotransferase, EC 2.7.2.1, 2.7.2.15
   ADP + Acetylphosphate => ATP + Acetate + H+  (cytosol)

superoxide radicals degradation
1. Superoxide:superoxide oxidoreductase, EC 1.15.1.1
   2 O2- => O2 + H2O2  (cytosol)

Pentose and glucuronate interconversions
1. UDPglucose:NAD+ oxidoreductase, EC 1.1.1.22
   H2O + 2 NAD + UDP-glucose => 2 NADH + 3 H+ + UDPglucuronate  (cytosol)
2. ATP:D-xylulose 5-phosphotransferase, EC 2.7.1.17
   ATP + D-Lyxulose => ADP + D-Xylulose5-phosphate  (cytosol)

glucose and glucose-1-phosphate degradation
1. D-Glucose-1-phosphate phosphohydrolase, EC 3.1.3.10
   H2O + Glucose-1-phosphate => Phosphate + D-Glucose + H+  (cytosol)

Carbon fixation pathways in prokaryotes
1. (3S)-Citryl-CoA oxaloacetate-lyase, EC 4.1.3.34
   Acetyl-CoA + Oxaloacetate => (3S)-Citryl-CoA  (cytosol)

D-Alanine metabolism
1. L-Alanine racemase, EC 5.1.1.1
   L-Alanine <=> D-Alanine  (cytosol)
2. D-AlanineD-Alanine ligase (ADP-forming), EC 6.3.2.4
   ATP + 2 D-Alanine => ADP + Phosphate + H+ + Ala-Ala  (cytosol)

superpathway of chorismate metabolism
1. GTP 7,8-8,9-dihydrolase, EC 3.5.4.16
   H2O + GTP => Formate + H+ + 7,8-Dihydroneopterin 3'-triphosphate  (cytosol)

Sulfur metabolism
1. 3'-Phospho-5'-adenylyl sulfate 3'(2')-phosphohydrolase, EC 3.1.3.7
   H2O + 3-phosphoadenylylsulfate => Phosphate + H+ + APS  (cytosol)
2. Sulfur:oxygen oxidoreductase, EC 1.13.11.18
   H2O + O2 + S => H+ + Sulfite  (cytosol)

S-methyl-5-thio-alpha-D-ribose 1-phosphate degradation II
1. O-Acetyl-L-homoserine acetate-lyase (adding methanethiol), EC 2.5.1.49, 4.2.99.10
   MTTL + O-Acetyl-L-homoserine => Acetate + L-Methionine + H+  (cytosol)

beta-alanine biosynthesis II
1. Propanoate:CoA ligase (AMP-forming), EC 6.2.1.17, 6.2.1.1
   ATP + CoA + H+ + Propionate => PPi + AMP + Propionyl-CoA  (cytosol)

Carbon fixation in photosynthetic organisms
1. D-Fructose 6-phosphate:D-glyceraldehyde-3-phosphate glycolaldehyde, EC 2.2.1.1
   D-fructose-6-phosphate + Glyceraldehyde3-phosphate <=> D-Xylulose5-phosphate + D-Erythrose4-phosphate  (cytosol)
2. Sedoheptulose 1,7-bisphosphate D-glyceraldehyde-3-phosphate-lyase, EC 4.1.2.13
   Sedoheptulose 1,7-bisphosphate <=> Glycerone-phosphate + D-Erythrose4-phosphate  (cytosol)

Fatty acid elongation
1. Acetyl-CoA:acetyl-CoA C-acetyltransferase, EC 2.3.1.9, 2.3.1.16
   CoA + 3-Oxohexanoyl-CoA => Acetyl-CoA + Butyryl-CoA  (cytosol)

Valine, leucine and isoleucine biosynthesis
1. L-Valine:pyruvate aminotransferase, EC 2.6.1.66
   Pyruvate + L-Valine <=> L-Alanine + 3-Methyl-2-oxobutanoate  (cytosol)
2. rxn05109, EC 2.3.3.-, 2.3.1.182
   H2O + Pyruvate + Acetyl-CoA => CoA + H+ + D-Citramalate  (cytosol)

Synthesis and degradation of ketone bodies
1. (S)-3-Hydroxy-3-methylglutaryl-CoA acetoacetate-lyase, EC 4.1.3.4
   HMG-CoA <=> Acetyl-CoA + Acetoacetate  (cytosol)

superpathway of (Kdo)2-lipid A biosynthesis
1. D-Arabinose-5-phosphate ketol-isomerase, EC 5.3.1.13
   D-Arabinose5-phosphate <=> D-Ribulose5-phosphate  (cytosol)

succinoglycan biosynthesis
1. UDP galactose:undecaprenyl-phosphate galactose phosphotransferase, EC 2.7.8.6
   UDP-galactose + Undecaprenylphosphate <=> UMP + alpha-D-Galactosyl-diphosphoundecaprenol  (cytosol)

L-idonate degradation
1. D-Gluconate:NAD+ 5-oxidoreductase, EC 1.1.1.69
   NADH + H+ + 5-Dehydrogluconate => NAD + GLCN  (cytosol)
2. D-Gluconate:NADP+ 5-oxidoreductase, EC 1.1.1.69
   NADPH + H+ + 5-Dehydrogluconate => NADP + GLCN  (cytosol)

sedoheptulose bisphosphate bypass
1. ATP:Sedoheptulose 7-phosphate 1-phosphotransferase, EC 2.7.1.11
   ATP + Sedoheptulose7-phosphate => ADP + Sedoheptulose 1,7-bisphosphate  (cytosol)

L-lysine biosynthesis I
1. L-Aspartate-4-semialdehyde hydro-lyase (adding pyruvate and, EC 4.2.1.52
   Pyruvate + L-Aspartate4-semialdehyde => 2 H2O + H+ + Dihydrodipicolinate  (cytosol)

Cyanoamino acid metabolism
1. amygdalin beta-glucosidase, EC 3.2.1.117
   H2O + (R)-Amygdalin => D-Glucose + (R)-Prunasin  (cytosol)
2. (R)-Prunasin beta-D-glucohydrolase, EC 3.2.1.118
   H2O + (R)-Prunasin => D-Glucose + Mandelonitrile  (cytosol)

Phosphonate and phosphinate metabolism
1. CTP:choline-phosphate cytidylyltransferase, EC 2.7.7.15
   CTP + H+ + 2-Trimethylaminoethylphosphonate <=> PPi + CMP-2-trimethylaminoethylphosphonate  (cytosol)

Tyrosine metabolism
1. 4-Hydroxyphenylacetate:CoA ligase (AMP-forming), EC 6.2.1.30, 6.2.1.-
   ATP + CoA + H+ + 4-Hydroxyphenylacetate => PPi + AMP + 4-Hydroxyphenylacetyl-CoA  (cytosol)
2. 3,4-Dihydroxyphenylethyleneglycol:NAD+ oxidoreductase, EC 1.1.1.1
   NADH + H+ + 3,4-Dihydroxymandelaldehyde => NAD + 3,4-Dihydroxyphenylethyleneglycol  (cytosol)

Aminobenzoate degradation
1. 4-Nitrophenyl phosphate phosphohydrolase, EC 3.1.3.1, 3.1.3.2, 3.1.3.41
   H2O + 4-Nitrophenyl phosphate => Phosphate + H+ + PNP  (cytosol)

Lysine degradation
1. 5,10-Methylenetetrahydrofolate:glycine hydroxymethyltransferase, EC 2.1.2.1, 4.1.2.-
   Glycine + 4-Trimethylammoniobutanal <=> 3-Hydroxy-N6,N6,N6-trimethyl-L-lysine  (cytosol)

Benzoate degradation
1. 4-Carboxymuconolactone carboxy-lyase, EC 4.1.1.44
   H+ + 4-Carboxymuconolactone <=> CO2 + 3-oxoadipate-enol-lactone  (cytosol)

superpathway of seleno-compound metabolism
1. O3-Acetyl-L-serine acetate-lyase (adding hydrogen sulfide), EC 2.5.1.47
   O-Acetyl-L-serine + Selenide <=> Acetate + H+ + Selenocysteine  (cytosol)

D-Arginine and D-ornithine metabolism
1. D-threo-2,4-diaminopentanoate:NADP+ oxidoreductase(phosphorylating), EC 1.2.1.12, 1.4.1.12
   H2O + NADP + 2,4-Diaminopentanoate <=> NADPH + NH3 + H+ + 2-Amino-4-oxopentanoate  (cytosol)

lactose degradation II
1. 3-Ketolactose galactohydrolase, EC 3.2.1.23
   H2O + 3-Ketolactose => beta-D-Glucose + 3-Keto-beta-D-galactose  (cytosol)

Selenocompound metabolism
1. Selenocystathionine L-homocysteine-lyase (deaminating), EC 4.4.1.8
   H2O + Selenocystathionine => NH3 + Pyruvate + Selenohomocysteine  (cytosol)
2. Hydrogen selenide:NADP+ oxidoreductase, EC 1.8.1.-
   3 NADPH + 3 H+ + Selenite => 3 H2O + 3 NADP + Selenide  (cytosol)

Phenylpropanoid biosynthesis
1. beta-D-Glucosyl-2-coumarinate glucohydrolase, EC 3.2.1.21
   H2O + beta-D-Glucosyl-2-coumarinate => D-Glucose + 2-Coumarinate  (cytosol)
2. S-adenosyl-L-methionine:caffeoyl-CoA 3-O-methyltransferase, EC 2.1.1.104
   S-Adenosyl-L-methionine + 5-Hydroxyferuloyl-CoA <=> S-Adenosyl-homocysteine + H+ + Sinapoyl-CoA  (cytosol)

poly(ribitol phosphate) wall teichoic acid biosynthesis I (B. subtilis)
1. UDP-N-acetyl-D-mannosamine:N-acetyl-beta-D-, EC 2.4.1.187
   UDP-N-acetyl-D-mannosamine + Undecaprenyl diphospho N-acetyl-glucosamine <=> UDP + N-Acetyl-beta-D-mannosaminyl-1,4-N-acetyl-D- glucosaminyldiphosphoundecaprenol  (cytosol)

Polyketide sugar unit biosynthesis
1. rxn04285, EC 2.6.1.89
   2-Oxoglutarate + dTDP-3-amino-3,6-dideoxy-D-glucose => L-Glutamate + dTDP-3-oxo-6-deoxy-D-glucose  (cytosol)
2. rxn04288, EC 2.6.1.-
   2-Oxoglutarate + dTDP-3-amino-3,4,6-trideoxy-D-glucose => L-Glutamate + dTDP-3-oxo-4,6-dideoxy-D-glucose  (cytosol)

Biosynthesis of ansamycins
1. sedoheptulose-7-phosphate:D-glyceraldehyde-3-phosphate, EC 2.2.1.1
   ribose-5-phosphate + Aminofructose 6-phosphate => Sedoheptulose7-phosphate + Iminoerythrose 4-phosphate  (cytosol)

Biosynthesis of vancomycin group antibiotics
1. rxn04482
   FMN + (S)-4-Hydroxymandelate => FMNH2 + 4-Hydroxybenzoylformate  (cytosol)

Naphthalene degradation
1. alcohol:NAD+ oxidoreductase, EC 1.1.1.1
   NADH + H+ + 1-Naphthaldehyde => NAD + 1-Naphthalenemethanol  (cytosol)
2. alcohol:NAD+ oxidoreductase, EC 1.1.1.1
   NADH + H+ + 2-Naphthaldehyde => NAD + (2-Naphthyl)methanol  (cytosol)

Caprolactam degradation
1. dicarboxylate acyl-coa dehydrogenase (c6:0), EC 1.3.99.-
   FADH2 + 5-Carboxy-2-pentenoyl-CoA => FAD + Adipyl-CoA  (cytosol)

Arachidonic acid metabolism
1. Glutathione: 5-HPETE oxidoreductase, EC 1.11.1.9
   2 GSH + 5(S)-HPETE => H2O + Oxidized glutathione + 5-HETE  (cytosol)
2. Glutathione: 15-HPETE oxidoreductase, EC 1.11.1.9
   2 GSH + 15(S)-HPETE => H2O + Oxidized glutathione + 15(S)-HETE  (cytosol)

colanic acid building blocks biosynthesis
1. rxn04865, EC 1.1.1.271
   GDP-4-dehydro-D-rhamnose <=> GDP-4-keto-6-L-deoxygalactose  (cytosol)

kojibiose degradation
1. 2-alpha-D-glucosyl-D-glucose:phosphate beta-D-glucosyltransferase, EC 2.4.1.230
   Phosphate + H+ + 2-alpha-D-Glucosyl-D-glucose <=> D-Glucose + beta-D-Glucose 1-phosphate  (cytosol)

long-chain fatty acid activation
1. fatty-acid--CoA ligase (tetradecanoate), EC 6.2.1.3
   ATP + CoA + H+ + Myristic acid => PPi + AMP + Myristoyl-CoA  (cytosol)

N-Glycan biosynthesis
1. GDPmannose:dolichyl-phosphate O-beta-D-mannosyltransferase, EC 2.4.1.83
   GDP-mannose + Dolichyl phosphate <=> GDP + Dolichyl phosphate D-mannose  (cytosol)

S-adenosyl-L-methionine cycle I
1. S-(5-deoxy-D-ribos-5-yl)-L-homocysteine homocysteine-lyase, EC 4.4.1.21
   S-Ribosylhomocysteine => Homocysteine + 4-5-dihydroxy-2-3-pentanedione  (cytosol)

Glycosphingolipid biosynthesis - ganglio series
1. N-Acetyl-D-galactosaminyl-(N-acetylneuraminyl)-D-galactosyl-D-, EC 3.2.1.52
   H2O + GM2 => N-Acetyl-D-chondrosamine + GM3  (cytosol)

UREA CYCLE
1. rxn07456, EC 6.3.5.5
   2 ATP + NH3 + H2CO3 => 2 ADP + Phosphate + H+ + Carbamoylphosphate  (cytosol)

Ascorbate and aldarate metabolism
1. rxn07489, EC 3.1.3.-
   H2O + L-Galactose 1-phosphate => Phosphate + H+ + L-Galactose  (cytosol)

Biosynthesis of unsaturated fatty acids
1. rxn07573, EC 1.1.1.-
   NADPH + H+ + 3-Oxostearoyl-CoA => NADP + 3-Hydroxystearoyl-CoA  (cytosol)

Lipoic acid metabolism
1. octanoyl-[acp]:protein N6-octanoyltransferase, EC 2.3.1.181
   Octanoyl-ACP + Apoprotein => H+ + ACP + Protein N6-(octanoyl)lysine  (cytosol)
2. protein N6-(octanoyl)lysine:sulfur sulfurtransferase, EC 2.8.1.8
   2 S-Adenosyl-L-methionine + 2 S + Protein N6-(octanoyl)lysine => 2 L-Methionine + 2 5'-Deoxyadenosine + Protein N6-(lipoyl)lysine  (cytosol)

superpathway of cytosolic glycolysis (plants), pyruvate dehydrogenase and TCA cycle
1. 2-Oxogluterate dehydrogenase, EC 1.2.4.2, 1.8.1.4, 2.3.1.61
   NAD + CoA + 2-Oxoglutarate => NADH + CO2 + Succinyl-CoA  (cytosol)

superpathway of fatty acid biosynthesis II (plant)
1. enoyl-[acyl-carrier-protein] reductase (NADH) (n-C16:0), EC 1.3.1.9
   NADH + H+ + (2E)-Hexadecenoyl-[acp] => NAD + Palmitoyl-ACP  (cytosol)
2. fatty-acyl-ACP hydrolase, EC 3.1.2.14
   H2O + Palmitoyl-ACP => H+ + Palmitate + ACP  (cytosol)

spermine and spermidine degradation I
1. Spermidine acetyltransferase, EC 2.3.1.57
   Acetyl-CoA + Spermidine => CoA + H+ + N1-Acetylspermidine  (cytosol)

Retinol metabolism
1. retinol: NADP+ oxidoreductase, EC 1.1.1.-, 1.1.1.300
   NADPH + H+ + Retinal => NADP + Retinol  (cytosol)
2. rxn11894, EC 1.1.1.-
   NADP + 9-cis-Retinol <=> NADPH + H+ + 9-cis-Retinal  (cytosol)

sulfide oxidation III (persulfide dioxygenase)
1. S-sulfanylglutathione:oxygen oxidoreductase, EC 1.13.11.18
   H2O + O2 + S-Sulfanylglutathione => GSH + Sulfite  (cytosol)

Chloroalkane and chloroalkene degradation
1. trans-3-Chloro-2-propene-1-ol:NAD+ oxidoreductase, EC 1.1.1.1
   NAD + trans-3-Chloro-2-propene-1-ol <=> NADH + H+ + 3-Chloroallyl aldehyde  (cytosol)
2. cis-3-Chloro-2-propene-1-ol:NAD+ oxidoreductase, EC 1.1.1.1
   NAD + cis-3-Chloro-2-propene-1-ol <=> NADH + H+ + cis-3-Chloroallyl aldehyde  (cytosol)

ketogluconate metabolism
1. 2-dehydro-L-idonate:NADP+ 5-oxidoreductase, EC 1.1.1.274
   NADP + L-Sorbosonate <=> NADPH + H+ + 2,5-diketo-D-gluconate  (cytosol)

ATP biosynthesis
1. ATP synthase (four protons for one ATP) (periplasm), EC 3.6.3.14, 7.1.2.2
   ADP [cytosol] + Phosphate [cytosol] + 4 H+ [extracellularC] => H2O [cytosol] + ATP [cytosol] + 3 H+ [cytosol]

L-leucine degradation I
1. 4-Methyl-2-oxopentanoate:NAD+ oxidoreductase, EC 1.2.1.25
   ADP + Phosphate + Isovaleryl-CoA => ATP + CoA + Isovaleric acid  (cytosol)